Organism: Tripterygium wilfordii
Source: MapMan bin assignment (PLAZA 5.0)

Genes assigned to this bin (5):
TWI09G1050, TWI18G0419, TWI36G0984, TWI56G0128, TWI73G0888

MapMan bin: Chromatin organisation > nucleosome remodeling > INO80 chromatin remodeling complex > component IES2
Identifier: 12.4.3.5
Parent bin: Chromatin organisation > nucleosome remodeling > INO80 chromatin remodeling complex
